A KEGG organism pathway
Organism: Lutzomyia longipalpis (Eukaryotes > Animals > Insects > Diptera)
Genes are placed on KEGG's reference pathway by orthology. The organism may not use every step.
Only part of this genome's gene assignments is listed here.

Reactions
Delta7-Avenasterol => 5-Dehydroavenasterol. Delta7-Avenasterol + 2 Ferrocytochrome b5 + Oxygen + 2 H+ <=> 5-Dehydroavenasterol + 2 Ferricytochrome b5 + 2 H2O (R07486, EC 1.14.19.20). Catalysed by Delta7-sterol 5-desaturase: 129789694.
Isofucosterol => beta-Sitosterol. Isofucosterol + NADPH + H+ <=> beta-Sitosterol + NADP+ (R07488, EC 1.3.1.-). Catalysed by Delta24-sterol reductase: 129795970.
Episterol => 5-Dehydroepisterol. Episterol + 2 Ferrocytochrome b5 + Oxygen + 2 H+ <=> 5-Dehydroepisterol + 2 Ferricytochrome b5 + 2 H2O (R07491, EC 1.14.19.20). Catalysed by Delta7-sterol 5-desaturase: 129789694.
24-Methylenecholesterol => Campesterol. 24-Methylenecholesterol + NADPH + H+ <=> Campesterol + NADP+ (R07493, EC 1.3.1.-). Catalysed by Delta24-sterol reductase: 129795970.
4,4-Dimethyl-5alpha-cholesta-8,14,24-trien-3beta-ol => 14-Demethyllanosterol. 14-Demethyllanosterol + NADP+ <=> 4,4-Dimethyl-5alpha-cholesta-8,14,24-trien-3beta-ol + NADPH + H+ (R05639, EC 1.3.1.70). Catalysed by Delta14-sterol reductase (lamin-B receptor): LBR (129797270).
Zymosterol <=> 5alpha-Cholest-8-en-3beta-ol. Zymosterol + NADPH + H+ <=> 5alpha-Cholest-8-en-3beta-ol + NADP+ (R07498, EC 1.3.1.72). Catalysed by Delta24-sterol reductase: 129795970.
Lathosterol => 7-Dehydrocholesterol. Lathosterol + 2 Ferrocytochrome b5 + Oxygen + 2 H+ <=> 7-Dehydrocholesterol + 2 Ferricytochrome b5 + 2 H2O (R07215, EC 1.14.19.20). Catalysed by Delta7-sterol 5-desaturase: 129789694.
Episterol => 5,7,24(28)-Ergostatrienol. Episterol + 2 Ferrocytochrome b5 + Oxygen + 2 H+ <=> 5,7,24(28)-Ergostatrienol + 2 Ferricytochrome b5 + 2 H2O (R07505). Catalysed by Delta7-sterol 5-desaturase: 129789694.
24-Methylenecholesterol => 24-epi-Campesterol. 24-Methylenecholesterol + NADPH + H+ <=> 24-epi-Campesterol + NADP+ (R11096, EC 1.3.1.-). Catalysed by Delta24-sterol reductase: 129795970.
Lanosterol <=> 24,25-Dihydrolanosterol. Lanosterol + NADPH + H+ <=> 24,25-Dihydrolanosterol + NADP+ (R03689, EC 1.3.1.72). Catalysed by Delta24-sterol reductase: 129795970.
14-Demethyllanosterol <=> 4,4-Dimethyl-5alpha-cholesta-8-en-3beta-ol. 14-Demethyllanosterol + NADPH + H+ <=> 4,4-Dimethyl-5alpha-cholesta-8-en-3beta-ol + NADP+ (R07499, EC 1.3.1.72). Catalysed by Delta24-sterol reductase: 129795970.
7-Dehydrodesmosterol <=> 7-Dehydrocholesterol. 7-Dehydrodesmosterol + NADPH + H+ <=> 7-Dehydrocholesterol + NADP+ (R07507, EC 1.3.1.72). Catalysed by Delta24-sterol reductase: 129795970.
Lathosterol <=> 5alpha-Cholesta-7,24-dien-3beta-ol. Lathosterol + NADP+ <=> 5alpha-Cholesta-7,24-dien-3beta-ol + NADPH + H+ (R05703, EC 1.3.1.72). Catalysed by Delta24-sterol reductase: 129795970.
Cholesterol <=> Desmosterol. Cholesterol + NADP+ <=> Desmosterol + H+ + NADPH (R01457, EC 1.3.1.72). Catalysed by Delta24-sterol reductase: 129795970.
Cholesterol <=> Cholesterol ester. Acyl-CoA + Cholesterol <=> CoA + Cholesterol ester (R01461, EC 2.3.1.26). Catalysed by sterol O-acyltransferase: 129786032, 129788154.
Cholesterol ester => Cholesterol. Cholesterol ester + H2O <=> Cholesterol + Fatty acid (R01462, EC 3.1.1.13). Catalysed by lysosomal acid lipase/cholesteryl ester hydrolase: 129786865, 129796314.

The pathway described above: Steroid biosynthesis - Lutzomyia longipalpis
KEGG pathway lll00100
Class: Metabolism > Lipid metabolism
